Organism: Ferruginivarius sediminum. Proteins placed by automatic annotation (unreviewed entries).

Sub-pathway: 7,8-dihydroneopterin triphosphate from GTP
Step 1 of 1: GTP cyclohydrolase I (EC 3.5.4.16). Genes: folE (DRB17_17475, A0A369T5I3), folE (DRB17_11125, A0A369T8W9)
  GTP + H2O = 7,8-dihydroneopterin 3'-triphosphate + formate + H(+) [RHEA:17473]

Pathway: 7,8-dihydroneopterin triphosphate biosynthesis (cofactor biosynthesis) in Ferruginivarius sediminum.
